MapMan bin: Protein homeostasis > ubiquitin-proteasome system > N-degron pathways > Pro/N-degron pathway > GID ubiquitination complex > component GID9
Species: Aquilegia oxysepala
Database: MapMan bin assignment (PLAZA 5.0)
Identifier: 19.2.1.3.1.9
Parent bin: Protein homeostasis > ubiquitin-proteasome system > N-degron pathways > Pro/N-degron pathway > GID ubiquitination complex

Genes assigned to this bin (1):
- Aqoxy4G03100
